Organism: Zostera marina
Source: MapMan bin assignment (PLAZA 5.0)

Genes assigned to this bin (2):
- Zosma06g05480
- Zosma06g05490

MapMan bin: Phytohormone action > jasmonic acid > biosynthesis > OPC-8:CoA oxidase (ACX1)
Identifier: 11.7.1.8
Parent bin: Phytohormone action > jasmonic acid > biosynthesis
